One subsystem of EMBL GEMs Tepidanaerobacter syntrophicus JL, a genome-scale metabolic model of Tepidanaerobacter syntrophicus JL: 8 reactions and 8 genes.
The model file names no subsystems; reactions are grouped by the subsystem or pathway that their identifiers have in BiGG, VMH, KEGG or MetaCyc, so a group may be only a fragment of its pathway.

- Acetate + ATP <=> Acetyl phosphate + ADP in the cytosol. Acetate kinase (EC 2.7.2.15), encoded by WP_059033858.1.
- Acetyl-CoA + Phosphate <=> Acetyl phosphate + CoA in the cytosol. Phosphotransacetylase (EC 2.3.1.8), encoded by WP_059033857.1.
- Ethanol + NAD+ <=> Acetaldehyde + H+ + NADH in the cytosol. Alcohol dehydrogenase (ethanol) (EC 1.1.1.71), encoded by WP_059031931.1.
- Acetaldehyde + CoA + NAD+ <=> Acetyl-CoA + H+ + NADH in the cytosol. Acetaldehyde dehydrogenase (acetylating) (EC 1.2.1.10), encoded by WP_083497585.1.
- Acetol + H+ + NADPH => (S)-Propane-1,2-diol + NADP+ in the cytosol. Aldose reductase (acetol), no gene assigned.
- L-Lactate <=> D-Lactate in the cytosol. Lactate racemase (EC 5.1.2.1), encoded by WP_059032564.1.
- H+ + Oxaloacetate => CO2 + Pyruvate in the cytosol. Oxaloacetate decarboxylase (EC 4.1.1.3), encoded by WP_059034017.1.
- CoA + Pyruvate => Acetyl-CoA + Formate in the cytosol. Pyruvate formate lyase (EC 2.3.1.54), encoded by WP_059031273.1 and WP_059032024.1.

Genes: WP_083497585.1, WP_059033858.1, WP_059031931.1, WP_059032564.1, WP_059034017.1, WP_059031273.1, WP_059032024.1, WP_059033857.1

Subsystem: Pyruvate metabolism